Tetrahydrofolate biosynthesis in Thalassobaculum litoreum DSM 18839

Class: Cofactor biosynthesis. Proteins placed by automatic annotation (unreviewed entries).

Sub-pathway: 7,8-dihydrofolate from 2-amino-4-hydroxy-6-hydroxymethyl-7,8-dihydropteridine diphosphate and 4-aminobenzoate
Step 2 of 2: tetrahydrofolate synthase (EC 6.3.2.17). Genes: SAMN05660686_02786 (A0A8G2BIN7)
  (6S)-5,6,7,8-tetrahydrofolyl-(gamma-L-Glu)(n) + L-glutamate + ATP = (6S)-5,6,7,8-tetrahydrofolyl-(gamma-L-Glu)(n+1) + ADP + phosphate + H(+) [RHEA:10580]

Sub-pathway: 5,6,7,8-tetrahydrofolate from 7,8-dihydrofolate
Step 1 of 1: dihydrofolate reductase (EC 1.5.1.3). Genes: SAMN05660686_01361 (A0A8G2BHH7)
  (6S)-5,6,7,8-tetrahydrofolate + NADP(+) = 7,8-dihydrofolate + NADPH + H(+) [RHEA:15009]

Not placed at a step:
Other members. Genes: SAMN05660686_00462 (A0A8G2BGS4)
